Pathway: Proteasome - Marmota marmota marmota (Alpine marmot)
KEGG pathway mmma03050
Organism: Marmota marmota marmota (Alpine marmot) (Eukaryotes > Animals > Mammals > Rodents)
Derived from the reference map by orthology, which does not show that the pathway is active here.
Class: Genetic Information Processing > Folding, sorting and degradation

[Genes]
- Psma1 (107135668): proteasome subunit alpha type-1 isoform X1 [K02725; EC 3.4.25.1]
- Psma2 (107146203): proteasome subunit alpha type-2 [K02726; EC 3.4.25.1]
- Psma3 (107138315): proteasome subunit alpha type-3 isoform X1 [K02727; EC 3.4.25.1]
- Psma4 (107137908): proteasome subunit alpha type-4 [K02728; EC 3.4.25.1]
- Psma5 (107158620): proteasome subunit alpha type-5 isoform X1 [K02729; EC 3.4.25.1]
- Psma6 (107147107): proteasome subunit alpha type-6 [K02730; EC 3.4.25.1]
- 107134499: proteasome subunit alpha type-7-like [K02731; EC 3.4.25.1]
- Psma7 (107136437): proteasome subunit alpha type-7 [K02731; EC 3.4.25.1]
- Psma8 (107139410): proteasome subunit alpha-type 8 isoform X2 [K02731; EC 3.4.25.1]
- 107137384: proteasome subunit beta type-1 [K02732; EC 3.4.25.1]
- Psmb1 (107153084): LOW QUALITY PROTEIN: proteasome subunit beta type-1 [K02732; EC 3.4.25.1]
- Psmb10 (107150969): proteasome subunit beta type-10 [K02733; EC 3.4.25.1]
- Psmb2 (107141960): proteasome subunit beta type-2 isoform X1 [K02734; EC 3.4.25.1]
- Psmb3 (107160021): proteasome subunit beta type-3 [K02735; EC 3.4.25.1]
- Psmb4 (107156804): proteasome subunit beta type-4 [K02736; EC 3.4.25.1]
- Psmb5 (107148113): proteasome subunit beta type-5 [K02737; EC 3.4.25.1]
- 107152020: proteasome subunit beta type-6-like [K02738; EC 3.4.25.1]
- Psmb6 (107159412): proteasome subunit beta type-6 [K02738; EC 3.4.25.1]
- Psmb7 (107152100): proteasome subunit beta type-7 [K02739; EC 3.4.25.1]
- Psmb8 (107143778): proteasome subunit beta type-8 [K02740; EC 3.4.25.1]
- Psmb9 (107143779): proteasome subunit beta type-9 isoform X1 [K02741; EC 3.4.25.1]
- Psmd2 (107154323): 26S proteasome non-ATPase regulatory subunit 2 [K03028]
- Psmd4 (107156810): 26S proteasome non-ATPase regulatory subunit 4 isoform X1 [K03029]
- Psmd14 (107136883): 26S proteasome non-ATPase regulatory subunit 14 isoform X1 [K03030]
- 107142356: 26S proteasome regulatory subunit N12 [K03031]
- Psmd8 (107151495): 26S proteasome non-ATPase regulatory subunit 8 [K03031]
- Psmd1 (107138782): 26S proteasome non-ATPase regulatory subunit 1 [K03032]
- Psmd3 (107150628): 26S proteasome non-ATPase regulatory subunit 3 [K03033]
- Psmd12 (107158356): 26S proteasome non-ATPase regulatory subunit 12 [K03035]
- Psmd11 (107155158): 26S proteasome non-ATPase regulatory subunit 11 isoform X1 [K03036]
- Psmd6 (107149672): 26S proteasome non-ATPase regulatory subunit 6 isoform X2 [K03037]
- Psmd7 (107150939): 26S proteasome non-ATPase regulatory subunit 7 [K03038]
- Psmd13 (107157120): 26S proteasome non-ATPase regulatory subunit 13 [K03039]
- 107152391: 26S proteasome regulatory subunit T1 [K03061]
- 107142327: 26S proteasome regulatory subunit T2 [K03062]
- Psmc1 (107149837): 26S proteasome regulatory subunit 4 [K03062]
- Psmc4 (107151465): 26S proteasome regulatory subunit 6B [K03063]
- Psmc6 (107138279): 26S proteasome regulatory subunit 10B [K03064]
- Psmc3 (107135815): 26S proteasome regulatory subunit 6A isoform X1 [K03065]
- Psmc5 (107158336): 26S proteasome regulatory subunit 8 isoform X1 [K03066]
- Ifng (107140076): interferon gamma [K04687]
- Adrm1 (107136373): proteasomal ubiquitin receptor ADRM1 isoform X1 [K06691]
- Psmd9 (107156410): 26S proteasome non-ATPase regulatory subunit 9 isoform X3 [K06693]
- Psme1 (107147757): proteasome activator subunit 1 (PA28 alpha) [K06696]
- Psme2 (107147741): proteasome activator subunit 2 (PA28 beta) [K06697]
- Psme3 (107150549): proteasome activator subunit 3 (PA28 gamma) [K06698]
- 125618701: proteasome activator subunit 3 (PA28 gamma) [K06698]
- Psme4 (107137285): proteasome activator subunit 4 [K06699]
- Psmf1 (107139191): proteasome inhibitor subunit 1 (PI31) [K06700]
- Sem1 (125611362): 26S proteasome complex subunit SEM1 [K10881]
- Psmb11 (107145371): proteasome subunit beta type-11 [K11598; EC 3.4.25.1]
- Pomp (107140962): proteasome maturation protein [K11599]
